Tetrahydrobiopterin biosynthesis in Brachionus calyciflorus

Class: Cofactor biosynthesis. Proteins placed by automatic annotation (unreviewed entries).

Other members. Genes: OXX778_LOCUS21616 (A0A814PU55)
